Glutathione metabolism - Citrobacter rodentium
KEGG pathway cro00480
Organism: Citrobacter rodentium (Prokaryotes > Bacteria > Enterobacteria > Citrobacter)
The steps and any description are KEGG's general ones. This genome's genes are matched to them by orthology.
Class: Metabolism > Metabolism of other amino acids

## Glutathione biosynthesis, glutamate => glutathione (module M00118, complete in this genome)
1. L-Glutamate => gamma-L-Glutamyl-L-cysteine. ATP + L-Glutamate + L-Cysteine <=> ADP + Orthophosphate + gamma-L-Glutamyl-L-cysteine (R00894, EC 6.3.2.2). Catalysed by glutamate---cysteine ligase: gshA (ROD_31231); glutamate---cysteine ligase / carboxylate-amine ligase: ybdK (ROD_05731).
2. gamma-L-Glutamyl-L-cysteine => Glutathione. ATP + gamma-L-Glutamyl-L-cysteine + Glycine <=> ADP + Orthophosphate + Glutathione (R00497, EC 6.3.2.3). Catalysed by glutathione synthase: gshB (ROD_50391).

## Further reactions
  5-Oxoproline => L-Glutamate. ATP + 5-Oxoproline + 2 H2O <=> ADP + Orthophosphate + L-Glutamate (R00251, EC 3.5.2.9). Catalysed by 5-oxoprolinase (ATP-hydrolysing) subunit A: ROD_07131; 5-oxoprolinase (ATP-hydrolysing) subunit B: ROD_07111; 5-oxoprolinase (ATP-hydrolysing) subunit C: ROD_07121.
  NADPH + Glutathione disulfide => NADP+ + Glutathione. 2 Glutathione + NADP+ <=> Glutathione disulfide + NADPH + H+ (R00115, EC 1.8.1.7). Catalysed by glutathione reductase (NADPH): gor (ROD_42991).
  Glutathione => Glutathione disulfide. Hydrogen peroxide + 2 Glutathione <=> Glutathione disulfide + 2 H2O (R00274, EC 1.11.1.9). Catalysed by glutathione peroxidase: btuE (ROD_13451).
  Glutathione => Cys-Gly + L-Glutamate. Glutathione + H2O <=> Cys-Gly + L-Glutamate (R00494, EC 3.4.19.13). Catalysed by gamma-glutamyltranspeptidase / glutathione hydrolase: ggt (ROD_43811).
  Cys-Gly => Glycine + L-Cysteine. Cys-Gly + H2O <=> L-Cysteine + Glycine (R00899, EC 3.4.11.1, 3.4.11.2, 3.4.11.23, 3.4.13.-). Catalysed by leucyl aminopeptidase: pepA (ROD_33261); aminopeptidase N: pepN (ROD_10011); dipeptidase D: pepD (ROD_03321); PepB aminopeptidase: pepB (ROD_24671).
  Glutathione + L-Amino acid => (5-L-Glutamyl)-L-amino acid + Cys-Gly. Glutathione + L-Amino acid <=> Cys-Gly + (5-L-Glutamyl)-L-amino acid (R01262, EC 2.3.2.2). Catalysed by gamma-glutamyltranspeptidase / glutathione hydrolase: ggt.
  Spermidine + Glutathione => Glutathionylspermidine. ATP + Glutathione + Spermidine <=> ADP + Orthophosphate + Glutathionylspermidine (R01917, EC 6.3.1.8). Catalysed by glutathionylspermidine amidase/synthetase: gsp (ROD_35371).
  Glutathionylspermidine => Spermidine + Glutathione. Glutathionylspermidine + H2O <=> Glutathione + Spermidine (R01918, EC 3.5.1.78). Catalysed by glutathionylspermidine amidase/synthetase: gsp.
  RX + Glutathione => R-S-Glutathione. RX + Glutathione <=> Halide + R-S-Glutathione (R03522, EC 2.5.1.18). Catalysed by glutathione S-transferase: ROD_08441, gst (ROD_14321), ROD_27091, ROD_34491.
  R-S-Glutathione => R-S-Cysteinylglycine + L-Glutamate. R-S-Glutathione + H2O <=> R-S-Cysteinylglycine + L-Glutamate (R03916, EC 2.3.2.2). Catalysed by gamma-glutamyltranspeptidase / glutathione hydrolase: ggt.
  R-S-Cysteinylglycine => S-Substituted L-cysteine + Glycine. R-S-Cysteinylglycine + H2O <=> S-Substituted L-cysteine + Glycine (R04951, EC 3.4.11.1, 3.4.11.2, 3.4.11.23, 3.4.13.-). Catalysed by leucyl aminopeptidase: pepA; aminopeptidase N: pepN; dipeptidase D: pepD; PepB aminopeptidase: pepB.
  Glutathione <=> Cys-Gly + 5-Oxoproline (R11861, EC 4.3.2.7). Catalysed by glutathione-specific gamma-glutamylcyclotransferase: chaC (ROD_17951).
  NADP+ => NADPH. Isocitrate + NADP+ <=> 2-Oxoglutarate + CO2 + NADPH + H+ (R00267, EC 1.1.1.42). Catalysed by isocitrate dehydrogenase: icd (ROD_12261).
  NADP+ => NADPH. 6-Phospho-D-gluconate + NADP+ <=> D-Ribulose 5-phosphate + CO2 + NADPH + H+ (R01528, EC 1.1.1.44). Catalysed by 6-phosphogluconate dehydrogenase: gnd (ROD_21671).
  NADP+ => NADPH. beta-D-Glucose 6-phosphate + NADP+ <=> D-Glucono-1,5-lactone 6-phosphate + NADPH + H+ (R02736, EC 1.1.1.363, 1.1.1.49). Catalysed by glucose-6-phosphate 1-dehydrogenase: zwf (ROD_18921).
  L-Ornithine => Putrescine. L-Ornithine <=> Putrescine + CO2 (R00670, EC 4.1.1.17). Catalysed by ornithine decarboxylase: speF (ROD_06991), speC (ROD_50221).
  Putrescine => Spermidine. S-Adenosylmethioninamine + Putrescine <=> 5'-Methylthioadenosine + Spermidine (R01920, EC 2.5.1.16). Catalysed by spermidine synthase: speE (ROD_01321).
  Cadaverine => Aminopropylcadaverine. S-Adenosylmethioninamine + Cadaverine <=> 5'-Methylthioadenosine + Aminopropylcadaverine (R08359, EC 2.5.1.16). Catalysed by spermidine synthase: speE.

## Modules complete in this genome
  Glutathione biosynthesis, glutamate => glutathione (M00118)
